# AALP_AA5G268200 targets

Organism: Arabis alpina
Source: PlantRegMap
Method: promoter motif matches that lie in conserved elements or pass the FunTFBS conservation filter

Targets with a functional binding site (FunTFBS) (4):
AALP_AA1G314500, AALP_AA4G176600, AALP_AA8G160300, AALP_AAs63430U000100

Targets with a motif in a conserved element (30):
AALP_AA1G000200 AALP_AA1G076200 AALP_AA1G117000 AALP_AA1G299800 AALP_AA2G127900 AALP_AA2G240900 AALP_AA3G004300 AALP_AA3G035800 AALP_AA3G055500 AALP_AA3G349100 AALP_AA4G183900 AALP_AA5G069300 AALP_AA5G103400 AALP_AA5G125300 AALP_AA5G193400 AALP_AA6G040400 AALP_AA6G252900 AALP_AA6G253600 AALP_AA6G336500 AALP_AA6G338800 AALP_AA7G246100 AALP_AA8G047400 AALP_AA8G132500 AALP_AA8G142200 AALP_AA8G142400
AALP_AA8G198200 AALP_AA8G293000 AALP_AA8G425600 AALP_AA8G508200 AALP_AAs47561U001100
